A KEGG organism pathway
Organism: Thermosynechococcus vestitus (Prokaryotes > Bacteria > Cyanobacteriota > Thermosynechococcus)
The steps and any description are KEGG's general ones. This genome's genes are matched to them by orthology.

[Reactions]
* L-Tyrosine <=> 3-(4-Hydroxyphenyl)pyruvate. L-Tyrosine + 2-Oxoglutarate <=> 3-(4-Hydroxyphenyl)pyruvate + L-Glutamate (R00734, EC 2.6.1.1, 2.6.1.9). Catalysed by aspartate aminotransferase: aspC (tll2357); histidinol-phosphate aminotransferase: tlr0281.
* Succinate semialdehyde => Succinate. Succinate semialdehyde + NAD+ + H2O <=> Succinate + NADH + H+ (R00713, EC 1.2.1.16). Catalysed by succinate-semialdehyde dehydrogenase / glutarate-semialdehyde dehydrogenase: tlr0221.
* Succinate semialdehyde => Succinate. Succinate semialdehyde + NADP+ + H2O <=> Succinate + NADPH + H+ (R00714, EC 1.2.1.16, 1.2.1.79). Catalysed by succinate-semialdehyde dehydrogenase / glutarate-semialdehyde dehydrogenase: tlr0221.
* 3,4-Dihydroxyphenylethyleneglycol <=> 3,4-Dihydroxymandelaldehyde. 3,4-Dihydroxyphenylethyleneglycol + NAD+ <=> 3,4-Dihydroxymandelaldehyde + NADH + H+ (R04880, EC 1.1.1.1). Catalysed by acetaldehyde dehydrogenase / alcohol dehydrogenase: tlr0227.

The pathway described above: Tyrosine metabolism - Thermosynechococcus vestitus
KEGG pathway tel00350
Class: Metabolism > Amino acid metabolism
